# MMRN2
Organism: Equus caballus

Receptors in cell-cell communication lists:
1. CD248: listed by ConnectomeDB2025; inferred from the human pair; PMID 28671670
2. CD93: listed by ConnectomeDB2025; inferred from the human pair; PMID 28671670, 28912033
3. CLEC14A: listed by ConnectomeDB2025; inferred from the human pair; PMID 28671670